# Multi-process regulation > ppGpp (hyperphosphorylated guanylate) signalling > bifunctional ppGpp synthetase and hydrolase (RSH)

Organism: Digitaria exilis
Source: MapMan bin assignment (PLAZA 5.0)

Genes assigned to this bin (6):
- Dexi2A01G0018930
- Dexi2A01G0033030
- Dexi2B01G0017680
- Dexi6A01G0015480
- Dexi6B01G0013720
- DexiUA01G0000590

Identifier: 27.13.2
Parent bin: Multi-process regulation > ppGpp (hyperphosphorylated guanylate) signalling
